Pathway: Porphyrin metabolism - Leclercia sp. W17
KEGG pathway lee00860
Organism: Leclercia sp. W17 (Prokaryotes > Bacteria > Enterobacteria > Leclercia)
The steps and any description are KEGG's general ones. This genome's genes are matched to them by orthology.
Class: Metabolism > Metabolism of cofactors and vitamins

Porphyrins are a group of chemical compounds with the backbone ring structure consisting of four linked pyrrole units. Metal complexes of porphyrins, as well as those of corrinoids with the one-carbon shorter ring structure, play important biological roles. They include iron-containing heme, magnesium-containing chlorophyll, nickel-containing coenzyme F430 and cobalt-containing cobamide (such as vitamin B12 coenzyme) as shown in this map.

## Heme biosynthesis, plants and bacteria, glutamate => heme (module M00121, complete in this genome)
1. L-Glutamate => L-Glutamyl-tRNA(Glu). tRNA(Glu) + L-Glutamate + ATP <=> L-Glutamyl-tRNA(Glu) + Diphosphate + AMP (R05578, EC 6.1.1.17). Catalysed by glutamyl-tRNA synthetase: DVA44_06525.
2. L-Glutamyl-tRNA(Glu) => (S)-4-Amino-5-oxopentanoate. L-Glutamyl-tRNA(Glu) + NADPH + H+ <=> (S)-4-Amino-5-oxopentanoate + tRNA(Glu) + NADP+ (R04109, EC 1.2.1.70). Catalysed by glutamyl-tRNA reductase: DVA44_09805.
3. (S)-4-Amino-5-oxopentanoate => 5-Aminolevulinate. 5-Aminolevulinate <=> (S)-4-Amino-5-oxopentanoate (R02272, EC 5.4.3.8). Catalysed by glutamate-1-semialdehyde 2,1-aminomutase: hemL (DVA44_19860).
4. 5-Aminolevulinate => Porphobilinogen. 2 5-Aminolevulinate <=> Porphobilinogen + 2 H2O (R00036, EC 4.2.1.24). Catalysed by porphobilinogen synthase: DVA44_18955.
5. Porphobilinogen => Hydroxymethylbilane. 4 Porphobilinogen + H2O <=> Hydroxymethylbilane + 4 Ammonia (R00084, EC 2.5.1.61). Catalysed by hydroxymethylbilane synthase: DVA44_22750.
6. Hydroxymethylbilane => Uroporphyrinogen III. Hydroxymethylbilane <=> Uroporphyrinogen III + H2O (R03165, EC 4.2.1.75). Catalysed by uroporphyrinogen-III synthase: DVA44_22755.
7. Uroporphyrinogen III => Coproporphyrinogen III. Uroporphyrinogen III <=> Coproporphyrinogen III + 4 CO2 (R03197, EC 4.1.1.37). Catalysed by uroporphyrinogen decarboxylase: DVA44_01030.
8. Coproporphyrinogen III => Protoporphyrinogen IX. Coproporphyrinogen III + Oxygen <=> Protoporphyrinogen IX + 2 CO2 + 2 H2O (R03220, EC 1.3.3.3). Catalysed by coproporphyrinogen III oxidase: DVA44_06385. Alternatively: Coproporphyrinogen III + 2 S-Adenosyl-L-methionine <=> Protoporphyrinogen IX + 2 CO2 + 2 L-Methionine + 2 5'-Deoxyadenosine (R06895, EC 1.3.98.3). Catalysed by oxygen-independent coproporphyrinogen III oxidase: hemN (DVA44_23450).
9. Protoporphyrinogen IX => Protoporphyrin. Protoporphyrinogen IX + 3 Quinone <=> Protoporphyrin + 3 Hydroquinone (R09489, EC 1.3.5.3). Catalysed by menaquinone-dependent protoporphyrinogen oxidase: DVA44_22530.
10. Protoporphyrin => Heme. Protoporphyrin + Fe2+ <=> Heme + 2 H+ (R00310, EC 4.98.1.1). Catalysed by protoporphyrin/coproporphyrin ferrochelatase: DVA44_18390.

## Siroheme biosynthesis, glutamyl-tRNA => siroheme (module M00846, complete in this genome)
1. L-Glutamyl-tRNA(Glu) => (S)-4-Amino-5-oxopentanoate. Reaction R04109 (DVA44_09805), as in step 2 of module M00121.
2. (S)-4-Amino-5-oxopentanoate => 5-Aminolevulinate. Reaction R02272 (hemL), as in step 3 of module M00121.
3. 5-Aminolevulinate => Porphobilinogen. Reaction R00036 (DVA44_18955), as in step 4 of module M00121.
4. Porphobilinogen => Hydroxymethylbilane. Reaction R00084 (DVA44_22750), as in step 5 of module M00121.
5. Hydroxymethylbilane => Uroporphyrinogen III. Reaction R03165 (DVA44_22755), as in step 6 of module M00121.
6. Uroporphyrinogen III => Precorrin 2. 2 S-Adenosyl-L-methionine + Uroporphyrinogen III <=> 2 S-Adenosyl-L-homocysteine + Precorrin 2 (R03194, EC 2.1.1.107). Catalysed by uroporphyrin-III C-methyltransferase / precorrin-2 dehydrogenase / sirohydrochlorin ferrochelatase: cobA (DVA44_01810), cobA (DVA44_04810); uroporphyrin-III C-methyltransferase: DVA44_22760.
7. Precorrin 2 => Sirohydrochlorin. Precorrin 2 + NAD+ <=> Sirohydrochlorin + NADH + H+ (R03947, EC 1.3.1.76). Catalysed by uroporphyrin-III C-methyltransferase / precorrin-2 dehydrogenase / sirohydrochlorin ferrochelatase: cobA.
8. Sirohydrochlorin => Siroheme. Siroheme + 2 H+ <=> Fe2+ + Sirohydrochlorin (R02864, EC 4.99.1.4). Catalysed by uroporphyrin-III C-methyltransferase / precorrin-2 dehydrogenase / sirohydrochlorin ferrochelatase: cobA.

## Further reactions
  Hydrogenobyrinate a,c diamide => Cob(II)yrinate a,c diamide. Hydrogenobyrinate a,c diamide + Cobalt ion + ATP + H2O <=> Cob(II)yrinate a,c diamide + Orthophosphate + ADP + H+ (R05227, EC 6.6.1.2). Catalysed by cobaltochelatase CobS: DVA44_24440.
  Cob(II)yrinate a,c diamide => Adenosyl cobyrinate a,c diamide. 2 ATP + 2 Cob(II)yrinate a,c diamide + [Reduced NADPH---hemoprotein reductase] <=> 2 Triphosphate + 2 Adenosyl cobyrinate a,c diamide + [Oxidized NADPH---hemoprotein reductase] (R12184, EC 2.5.1.17). Catalysed by cob(I)alamin adenosyltransferase: cobO (DVA44_10410).
  Coproporphyrin III => Fe-coproporphyrin III. Fe-coproporphyrin III + 2 H+ <=> Coproporphyrin III + Fe2+ (R11329, EC 4.99.1.9). Catalysed by protoporphyrin/coproporphyrin ferrochelatase: DVA44_18390.
  Cob(I)yrinate a,c diamide => Adenosyl cobyrinate a,c diamide. Cob(I)yrinate a,c diamide + ATP <=> Adenosyl cobyrinate a,c diamide + Triphosphate (R05220, EC 2.5.1.17). Catalysed by cob(I)alamin adenosyltransferase: cobO.
  Uroporphyrinogen I => Coproporphyrinogen I. Uroporphyrinogen I <=> Coproporphyrinogen I + 4 CO2 (R04972, EC 4.1.1.37). Catalysed by uroporphyrinogen decarboxylase: DVA44_01030.
  Fe2+ => Fe3+. Oxygen + 4 Fe2+ + 4 H+ <=> 4 Fe3+ + 2 H2O (R00078, EC 1.16.3.1). Catalysed by bacterioferritin: DVA44_02020.
  Heme => Heme O. Heme + H2O + trans,trans-Farnesyl diphosphate <=> Heme O + Diphosphate (R07411, EC 2.5.1.141). Catalysed by heme o synthase: DVA44_18665.
  Cob(I)alamin => Cobamide coenzyme. ATP + Cob(I)alamin <=> Triphosphate + Cobamide coenzyme (R01492, EC 2.5.1.17). Catalysed by cob(I)alamin adenosyltransferase: cobO.
  Cobinamide => Adenosyl cobinamide. ATP + Cobinamide <=> Triphosphate + Adenosyl cobinamide (R07268, EC 2.5.1.17). Catalysed by cob(I)alamin adenosyltransferase: cobO.

## Modules complete in this genome
  Heme biosynthesis, plants and bacteria, glutamate => heme (M00121)
  Siroheme biosynthesis, glutamyl-tRNA => siroheme (M00846)
